MapMan bin: Cell cycle organisation > DNA replication > telomere replication > telomere integrity maintenance complex
Species: Ananas comosus
Database: MapMan bin assignment (PLAZA 5.0)
Identifier: 13.2.5.2
Parent bin: Cell cycle organisation > DNA replication > telomere replication
Child terms with annotated genes: Cell cycle organisation > DNA replication > telomere replication > telomere integrity maintenance complex > component STN1 (3); Cell cycle organisation > DNA replication > telomere replication > telomere integrity maintenance complex > component TEN1 (1); Cell cycle organisation > DNA replication > telomere replication > telomere integrity maintenance complex > component CTC1 (1)

Cell cycle organisation > DNA replication > telomere replication > telomere integrity maintenance complex > component STN1 (3):
LOC109723896, Aco021423, Aco026027

Cell cycle organisation > DNA replication > telomere replication > telomere integrity maintenance complex > component TEN1 (1):
Aco002497

Cell cycle organisation > DNA replication > telomere replication > telomere integrity maintenance complex > component CTC1 (1):
Aco000962
